Protein ubiquitination in Aspergillus minisclerotigenes

Class: Protein modification. Proteins placed by automatic annotation (unreviewed entries).

Member: glutathione transferase (EC 2.5.1.18); glutathione dehydrogenase (ascorbate) (EC 1.8.5.1). Genes: BDV30DRAFT_228821 (A0A5N6IZ14)
  RX + glutathione = an S-substituted glutathione + a halide anion + H(+) [RHEA:16437]
  L-dehydroascorbate + 2 glutathione = glutathione disulfide + L-ascorbate [RHEA:24424]
Member: linoleate 8R-lipoxygenase (EC 1.13.11.60). Genes: BDV30DRAFT_226466 (A0A5N6J5X5)
  (9Z,12Z)-octadecadienoate + O2 = (8R,9Z,12Z)-8-hydroperoxyoctadeca-9,12-dienoate [RHEA:25395]
Other members. Genes: BDV30DRAFT_217297 (A0A5N6IR01), BDV30DRAFT_230598 (A0A5N6IRK5), BDV30DRAFT_177130 (A0A5N6IUN6), BDV30DRAFT_149805 (A0A5N6IX05), BDV30DRAFT_241979 (A0A5N6IX52), BDV30DRAFT_215411 (A0A5N6IYF9), BDV30DRAFT_248946 (A0A5N6J3Y2), BDV30DRAFT_210257 (A0A5N6J4V0), BDV30DRAFT_208255 (A0A5N6J8G1), BDV30DRAFT_208098 (A0A5N6JAA8), BDV30DRAFT_208197 (A0A5N6JAH0), BDV30DRAFT_46580 (A0A5N6JDL0), BDV30DRAFT_182895 (A0A5N6JHB3), BDV30DRAFT_244 (A0A5N6JKG2)
